EMBL GEMs Prevotella saccharolytica JCM 17484: Methionine Metabolism
Organism: Prevotella saccharolytica JCM 17484
18 reactions and 8 genes.
The model file names no subsystems; reactions are grouped by the subsystem or pathway that their identifiers have in BiGG, VMH, KEGG or MetaCyc, so a group may be only a fragment of its pathway.

- S-Adenosyl-L-homocysteine + H2O => Adenine + S-Ribosyl-L-homocysteine in the cytosol. S-adenosylhomocysteine nucleosidase (EC 3.2.2.9), encoded by WP_025799010.1.
- S-Ribosyl-L-homocysteine => 4,5-dihydroxy-2,3-pentanedione + L-Homocysteine in the cytosol. S-ribosylhomocysteine cleavage enzyme (EC 4.4.1.21), encoded by WP_025799008.1.
- 4,5-dihydroxy-2,3-pentanedione => (2R,4S)-2-methyl-2,4-dihydroxydihydrofuran-3-one in the cytosol. 4,5-dihydroxy-2,3-pentanedione cyclization (spontaneous), spontaneous (no gene).
- H2O + (2R,4S)-2-methyl-2,4-dihydroxydihydrofuran-3-one => (2R,4S)-2-methyl-2,3,3,4-tetrahydroxytetrahydrofuran in the cytosol. (2R,4S)-2-methyl-2,3,3,4-tetrahydroxytetrahydrofuran synthesis (spontaneous), spontaneous (no gene).
- 5-Methyltetrahydrofolate + L-Homocysteine => H+ + L-Methionine + 5,6,7,8-Tetrahydrofolate in the cytosol. Methionine synthase (EC 2.1.1.13), encoded by WP_025799399.1.
- ATP + H2O + L-Methionine => S-Adenosyl-L-methionine + Phosphate + Diphosphate in the cytosol. Methionine adenosyltransferase (EC 2.5.1.6), encoded by WP_025798807.1.
- H2O + L-Methionine => 2-Oxobutanoate + Ammonium + Methanethiol in the cytosol. Methionine g lyase (EC 4.4.1.11), encoded by WP_025798158.1.
- Hydrogen peroxide + L-Methionine => H2O + L-Methionine Sulfoxide in the cytosol. Methionine oxidation (spontaneous), spontaneous (no gene).
- L-Methionine Sulfoxide + Reduced thioredoxin => H2O + L-Methionine + Oxidized thioredoxin in the cytosol. L-methionine-S-oxide reductase (EC 1.8.4.14), encoded by WP_025797033.1.
- Hydrogen peroxide + L-Methionine => H2O + L-methionine-R-sulfoxide in the cytosol. Methionine oxidation 2 (spontaneous), spontaneous (no gene).
- L-methionine-R-sulfoxide + Reduced thioredoxin => H2O + L-Methionine + Oxidized thioredoxin in the cytosol. L-methionine-R-sulfoxide reductase (EC 1.8.4.14), encoded by WP_025797033.1.
- 5-Methyltetrahydrofolate + L-Homocysteine => L-Methionine + 5,6,7,8-Tetrahydrofolate in the cytosol. METS (EC 2.1.1.13), encoded by WP_025799399.1.
- Acetyl-CoA + L-Homoserine <=> CoA + O Acetyl L homoserine in the cytosol. Homoserine O trans acetylase (EC 2.3.1.31), encoded by WP_025798158.1 or WP_025799033.1.
- Hydrogen sulfide + O Acetyl L homoserine => Acetate + H+ + L-Homocysteine in the cytosol. O acetylhomoserine  thiol  lyase (EC 2.5.1.49), encoded by WP_025798158.1.
- L-Homoserine + Succinyl-CoA => CoA + O-Succinyl-L-homoserine in the cytosol. Homoserine O-succinyltransferase (EC 2.3.1.46), encoded by WP_025799033.1.
- L-Cysteine + O-Succinyl-L-homoserine => L-Cystathionine + H+ + Succinate in the cytosol. O-succinylhomoserine lyase (L-cysteine) (EC 2.5.1.48), encoded by WP_025798158.1.
- L-Cystathionine + H2O => L-Homocysteine + Ammonium + Pyruvate in the cytosol. Cystathionine b-lyase (EC 4.4.1.8), encoded by WP_025798156.1.
- Hydrogen sulfide + O-Succinyl-L-homoserine => H+ + L-Homocysteine + Succinate in the cytosol. O-succinylhomoserine lyase (H2S) (EC 2.5.1.48), encoded by WP_025798158.1.